Organism: Phaseolus vulgaris

Inferred computationally, by protein orthology, from the curated rice pathway; names of forms and residue numbers follow that pathway's proteins.

Steps:

Step 1: betaine-aldehyde dehydrogenase
Reaction: BETALD + NAD+ + H2O => BET + NADH
Compartment: chloroplast
Enzyme or catalyst: Homologues of BADH2, betaine-aldehyde dehydrogenase (NAD+) activity (EC 1.2.1.8)
Where:
  BETALD = betaine aldehyde
  BET = glycine betaine
  Homologues of BADH2 = any of LOC137820038, PHAVU_003G1967000g

Participating genes (2): LOC137820038, PHAVU_003G1967000g

These steps make up the pathway: Glycine betaine biosynthesis III
Plant Reactome R-PVU-1119579

Part of: Amino acid biosynthesis